N-acetylmuramate degradation in Micromonospora auratinigra

Class: Amino-sugar metabolism. Proteins placed by automatic annotation (unreviewed entries).

Member: N-acetylmuramic acid 6-phosphate etherase (EC 4.2.1.126). Genes: murQ (GA0070611_3396, A0A1A8ZRN3)
  N-acetyl-D-muramate 6-phosphate + H2O = N-acetyl-D-glucosamine 6-phosphate + (R)-lactate [RHEA:26410]
